Organism: Homo sapiens

Components:
- SNN (Stannin, UniProt O75324)
- SORD (Sorbitol dehydrogenase, UniProt Q00796)
- TES (Testin, UniProt Q9UGI8)

hu.MAP: huMAP3_02997.1
Evidence: machine learning method evidence used in automatic assertion (ECO:0008004)

Complex: Predicted complex SNN-SORD-TES
Complex Portal accession: CPX-23866